16bestgem Fragilariopsis cylindrus: terminal O-glycans residues modification (via type 2 precursor disaccharide)
Organism: Fragilariopsis cylindrus
3 reactions and 1 gene.

1. GalT
   UDP-α-D-galactose + an N-acetyl-β-D-glucosaminyl-R → a type 2 histo-blood group antigen precursor disaccharide + H+ + UDP  (cytosol)
   Genes: FRACYDRAFT_159082

2. RXN-15276
   UDP-α-D-galactose + an N-acetyl-β-D-glucosaminyl-(1,3)-β-D-galactosyl-(1,4)-N-acetyl-β-D-glucosaminyl-R → an i antigen + H+ + UDP  (cytosol)
   Genes: FRACYDRAFT_159082

3. RXN-15278
   UDP-α-D-galactose + a β-D-Gal-(1→4)-β-D-GlcNAc-(1→3)-[β-D-GlcNAc-(1→6)]-β-D-Gal-(1→4)-β-D-GlcNAc-R → an I antigen + H+ + UDP  (cytosol)
   Genes: FRACYDRAFT_159082